One subsystem of EMBL GEMs Chthonomonas calidirosea T49, a genome-scale metabolic model of Chthonomonas calidirosea T49: 14 reactions and 5 genes.
The model file names no subsystems; reactions are grouped by the subsystem or pathway that their identifiers have in BiGG, VMH, KEGG or MetaCyc, so a group may be only a fragment of its pathway.

1. Ketogluconate transport via diffusion  extracellular to periplasm
   2-Dehydro-D-gluconate [extracellular space] <-> 2-Dehydro-D-gluconate [periplasm]

2. 3,4DHBZt2
   3,4-Dihydroxybenzoate [extracellular space] <-> 3,4-Dihydroxybenzoate [periplasm]

3. Arsenate transporter (extracellular to periplasm)
   Arsenate [extracellular space] <-> Arsenate [periplasm]
   Genes: WP_016483429.1

4. Fe-enterobactin transport via ton system (extracellular)
   Fe-enterobactin [extracellular space] + H+ [periplasm] -> H+ [cytosol] + Fe-enterobactin [periplasm]

5. Hexadecanoate transport via facilitated irreversible diffusion (extracellular to periplasm)
   Hexadecanoate (n-C16:0) [extracellular space] -> Hexadecanoate (n-C16:0) [periplasm]

6. 4-hydroxyphenylacetate transport via diffusion (extracellular to periplasm)
   4-Hydroxyphenylacetate [extracellular space] <-> 4-Hydroxyphenylacetate [periplasm]
   Genes: WP_016482023.1

7. Isobutyrate transport via diffusion (extracellular to periplasm)
   Isobutyrate [extracellular space] <-> Isobutyrate [periplasm]
   Genes: WP_016483429.1

8. KDO(2)-lipid IV A transport via vector (periplasm to extracellular)
   KDO(2)-lipid IV(A) [periplasm] -> KDO(2)-lipid IV(A) [extracellular space]

9. L-cysteate transport via ABC system  (extracellular to periplasm)
   L-Cysteate [extracellular space] <-> L-Cysteate [periplasm]
   Genes: WP_016483429.1

10. Toluene  outer membrane porin transport
   Toluene [extracellular space] <-> Toluene [periplasm]
   Genes: WP_016483429.1

11. Novobiocin transport via diffusion (extracellular to periplasm)
   Novobiocin [extracellular space] <-> Novobiocin [periplasm]
   Genes: none (spontaneous)

12. Novobiocin transport via TolC system
   H+ [periplasm] + Novobiocin [periplasm] -> H+ [cytosol] + Novobiocin [extracellular space]
   Genes: WP_016482492.1 and WP_016482715.1 and WP_016483779.1

13. Rifampin transport via diffusion (extracellular to periplasm)
   Rifampin [extracellular space] <-> Rifampin [periplasm]
   Genes: none (spontaneous)

14. Rifampin transport via TolC system
   H+ [periplasm] + Rifampin [periplasm] -> H+ [cytosol] + Rifampin [extracellular space]
   Genes: WP_016482492.1 and WP_016482715.1 and WP_016483779.1

Genes: WP_016483429.1, WP_016482023.1, WP_016482492.1, WP_016482715.1, WP_016483779.1

Subsystem: Transport, Outer Membrane